Entner-Doudoroff pathway in Advenella kashmirensis WT001

Genome GCF_000219915.2 (Betaproteobacteria); 1 of 1 orthologous groups present.

- Eda, 2-keto-3-deoxy-6-phosphogluconate aldolase (COG0800; EC 4.1.2.14): TKWG_RS19740 (WP_014752537.1, 209 aa), TKWG_RS19820 (WP_014752552.1, 210 aa)
  2-dehydro-3-deoxy-6-phospho-D-gluconate = D-glyceraldehyde 3-phosphate + pyruvate
